Peptidoglycan biosynthesis in Marinobacter halophilus

Class: Cell wall biogenesis. Proteins placed by automatic annotation (unreviewed entries).

Member: D-alanine--D-alanine ligase (EC 6.3.2.4). Genes: ddl (C7H08_12575, A0A2T1KBQ3)
  2 D-alanine + ATP = D-alanyl-D-alanine + ADP + phosphate + H(+) [RHEA:11224]
Member: UDP-N-acetylmuramate dehydrogenase (EC 1.3.1.98). Genes: murB (C7H08_15800, A0A2T1K963)
  UDP-N-acetyl-alpha-D-muramate + NADP(+) = UDP-N-acetyl-3-O-(1-carboxyvinyl)-alpha-D-glucosamine + NADPH + H(+) [RHEA:12248]
Member: glutamate racemase (EC 5.1.1.3). Genes: murI (C7H08_13440, A0A2T1KBG3)
  L-glutamate = D-glutamate [RHEA:12813]
Member: UDP-N-acetylmuramoyl-L-alanine--D-glutamate ligase (EC 6.3.2.9). Genes: murD (C7H08_12555, A0A2T1KAZ0)
  UDP-N-acetyl-alpha-D-muramoyl-L-alanine + D-glutamate + ATP = UDP-N-acetyl-alpha-D-muramoyl-L-alanyl-D-glutamate + ADP + phosphate + H(+) [RHEA:16429]
Member: UDP-N-acetylglucosamine 1-carboxyvinyltransferase (EC 2.5.1.7). Genes: murA (C7H08_10540, A0A2T1KCH3)
  phosphoenolpyruvate + UDP-N-acetyl-alpha-D-glucosamine = UDP-N-acetyl-3-O-(1-carboxyvinyl)-alpha-D-glucosamine + phosphate [RHEA:18681]
Member: UDP-N-acetylmuramate--L-alanine ligase (EC 6.3.2.8). Genes: murC (C7H08_12570, A0A2T1KAZ3)
  UDP-N-acetyl-alpha-D-muramate + L-alanine + ATP = UDP-N-acetyl-alpha-D-muramoyl-L-alanine + ADP + phosphate + H(+) [RHEA:23372]
Member: UDP-N-acetylmuramoyl-L-alanyl-D-glutamate--2,6-diaminopimelate ligase (EC 6.3.2.13). Genes: murE (C7H08_12540, A0A2T1KAW6)
  UDP-N-acetyl-alpha-D-muramoyl-L-alanyl-D-glutamate + meso-2,6-diaminopimelate + ATP = UDP-N-acetyl-alpha-D-muramoyl-L-alanyl-gamma-D-glutamyl-meso-2,6-diaminopimelate + ADP + phosphate + H(+) [RHEA:23676]
Member: peptidoglycan glycosyltransferase (EC 2.4.99.28). Genes: ftsW (C7H08_12560, A0A2T1KB03), mrdB (C7H08_12770, A0A2T1KB47), mtgA (C7H08_11585, A0A2T1KD12), C7H08_05965 (A0A2T1KGH6), mrcB (C7H08_02670, A0A2T1KK61)
  [GlcNAc-(1->4)-Mur2Ac(oyl-L-Ala-gamma-D-Glu-L-Lys-D-Ala-D-Ala)](n)-di-trans,octa-cis-undecaprenyl diphosphate + beta-D-GlcNAc-(1->4)-Mur2Ac(oyl-L-Ala-gamma-D-Glu-L-Lys-D-Ala-D-Ala)-di-trans,octa-cis-undecaprenyl diphosphate = [GlcNAc-(1->4)-Mur2Ac(oyl-L-Ala-gamma-D-Glu-L-Lys-D-Ala-D-Ala)](n+1)-di-trans,octa-cis-undecaprenyl diphosphate + di-trans,octa-cis-undecaprenyl diphosphate + H(+) [RHEA:23708]
Member: UDP-N-acetylmuramoyl-tripeptide--D-alanyl-D-alanine ligase (EC 6.3.2.10). Genes: murF (C7H08_12545, A0A2T1KCL7)
  D-alanyl-D-alanine + UDP-N-acetyl-alpha-D-muramoyl-L-alanyl-gamma-D-glutamyl-meso-2,6-diaminopimelate + ATP = UDP-N-acetyl-alpha-D-muramoyl-L-alanyl-gamma-D-glutamyl-meso-2,6-diaminopimeloyl-D-alanyl-D-alanine + ADP + phosphate + H(+) [RHEA:28374]
Member: phospho-N-acetylmuramoyl-pentapeptide-transferase (EC 2.7.8.13). Genes: mraY (C7H08_12550, A0A2T1KBZ4)
  UDP-N-acetyl-alpha-D-muramoyl-L-alanyl-gamma-D-glutamyl-meso-2,6-diaminopimeloyl-D-alanyl-D-alanine + di-trans,octa-cis-undecaprenyl phosphate = di-trans,octa-cis-undecaprenyl diphospho-N-acetyl-alpha-D-muramoyl-L-alanyl-D-glutamyl-meso-2,6-diaminopimeloyl-D-alanyl-D-alanine + UMP [RHEA:28386]
Member: undecaprenyldiphospho-muramoylpentapeptide beta-N-acetylglucosaminyltransferase (EC 2.4.1.227). Genes: murG (C7H08_12565, A0A2T1KAY2)
  di-trans,octa-cis-undecaprenyl diphospho-N-acetyl-alpha-D-muramoyl-L-alanyl-D-glutamyl-meso-2,6-diaminopimeloyl-D-alanyl-D-alanine + UDP-N-acetyl-alpha-D-glucosamine = di-trans,octa-cis-undecaprenyl diphospho-[N-acetyl-alpha-D-glucosaminyl-(1->4)]-N-acetyl-alpha-D-muramoyl-L-alanyl-D-glutamyl-meso-2,6-diaminopimeloyl-D-alanyl-D-alanine + UDP + H(+) [RHEA:31227]
Other members. Genes: C7H08_16690 (A0A2T1K992), mrdA (C7H08_12765, A0A2T1KB30), C7H08_12780 (A0A2T1KB35), ftsI (C7H08_12535, A0A2T1KBM7), mviN (C7H08_06135, A0A2T1KHW2), C7H08_00805 (A0A2T1KIS0), C7H08_00780 (A0A2T1KKD3)
